Pyruvate metabolism in Algoriphagus marincola DSM 16067
Subsystem of EMBL GEMs Algoriphagus marincola DSM 16067, a genome-scale metabolic model of Algoriphagus marincola DSM 16067. It holds 7 reactions and 5 genes.
The model file names no subsystems; reactions are grouped by the subsystem or pathway that their identifiers have in BiGG, VMH, KEGG or MetaCyc, so a group may be only a fragment of its pathway.

1. Acetate kinase, EC 2.7.2.15
   Acetate + ATP ⇌ Acetyl phosphate + ADP  (cytosol)
   Genes: WP_026945489.1

2. Phosphotransacetylase, EC 2.3.1.8
   Acetyl-CoA + Phosphate ⇌ Acetyl phosphate + CoA  (cytosol)
   Genes: WP_026945488.1

3. Acetyl-CoA synthetase, EC 6.2.1.1
   Acetate + ATP + CoA → Acetyl-CoA + AMP + Diphosphate  (cytosol)
   Genes: WP_026946293.1

4. Aldose reductase (acetol)
   Acetol + H+ + NADPH → (S)-Propane-1,2-diol + NADP+  (cytosol)

5. D-lactate dehydrogenase, EC 1.1.1.28
   D-Lactate + NAD+ ⇌ H+ + NADH + Pyruvate  (cytosol)
   Genes: WP_026944933.1

6. Alcohol dehydrogenase  reverse rxn  acetaldehyde   ethanol, EC 1.1.1.71
   Acetaldehyde + H+ + NADH → Ethanol + NAD+  (cytosol)
   Genes: WP_026947229.1

7. Alcohol dehydrogenase (ethanol), EC 1.1.1.71
   Ethanol + NAD+ ⇌ Acetaldehyde + H+ + NADH  (cytosol)
   Genes: WP_026947229.1